Organism: Methylocella silvestris BL2. Proteins placed by automatic annotation (unreviewed entries).

Member: tRNA-guanosine(34) preQ1 transglycosylase (EC 2.4.2.29). Genes: tgt (Msil_3555, B8EIV2)
  7-aminomethyl-7-carbaguanine + guanosine(34) in tRNA = 7-aminomethyl-7-carbaguanosine(34) in tRNA + guanine [RHEA:24104]

Pathway: tRNA-queuosine biosynthesis (trna modification) in Methylocella silvestris BL2.
